Succinyl-CoA degradation in Amorphotheca resinae ATCC 22711

Class: Ketone metabolism. Proteins placed by automatic annotation (unreviewed entries).

Sub-pathway: acetoacetyl-CoA from succinyl-CoA
Step 1 of 1: 3-oxoacid CoA-transferase (EC 2.8.3.5). Genes: M430DRAFT_31637 (A0A2T3APV7), M430DRAFT_97873 (A0A2T3B9B3)
  a 3-oxo acid + succinyl-CoA = a 3-oxoacyl-CoA + succinate [RHEA:24564]
